KDO(2)-lipid A biosynthesis in Phaeobacter italicus

Class: Glycolipid biosynthesis. Proteins placed by automatic annotation (unreviewed entries).

Other members. Genes: acpP_2 (NIT7321_01692, A0A0H5D1F1)
